A KEGG organism pathway
Organism: Methylocapsa sp. D3K7 (Prokaryotes > Bacteria > Alphaproteobacteria > Methylocapsa)
Derived from the reference map by orthology, which does not show that the pathway is active here.

Reactions
- Trinitrotoluene => 4-Hydroxylamino-2,6-dinitrotoluene. Trinitrotoluene + 2 NADPH + 2 H+ <=> 4-Hydroxylamino-2,6-dinitrotoluene + 2 NADP+ + H2O (R08014, EC 1.-.-.-). Catalysed by N-ethylmaleimide reductase: QEV83_10125.
- Trinitrotoluene => 4-Hydroxylamino-2,6-dinitrotoluene. Trinitrotoluene + 2 NADH + 2 H+ <=> 4-Hydroxylamino-2,6-dinitrotoluene + 2 NAD+ + H2O (R08017, EC 1.-.-.-). Catalysed by N-ethylmaleimide reductase: QEV83_10125.
- Trinitrotoluene => 2-Hydroxylamino-4,6-dinitrotoluene. Trinitrotoluene + 2 NADH + 2 H+ <=> 2-Hydroxylamino-4,6-dinitrotoluene + 2 NAD+ + H2O (R08042, EC 1.-.-.-). Catalysed by N-ethylmaleimide reductase: QEV83_10125.

The pathway described above: Nitrotoluene degradation - Methylocapsa sp. D3K7
KEGG pathway medk00633
Class: Metabolism > Xenobiotics biodegradation and metabolism
